AMP biosynthesis via de novo pathway in Legionella clemsonensis

Class: Purine metabolism. Proteins placed by automatic annotation (unreviewed entries).

Sub-pathway: AMP from IMP
Step 1 of 2: adenylosuccinate synthase (EC 6.3.4.4). Genes: purA (clem_12010, A0A222P520)
  IMP + L-aspartate + GTP = N(6)-(1,2-dicarboxyethyl)-AMP + GDP + phosphate + 2 H(+) [RHEA:15753]
Step 2 of 2: adenylosuccinate lyase (EC 4.3.2.2). Genes: purB (clem_09160, A0A222P3H4)
  (2S)-2-[5-amino-1-(5-phospho-beta-D-ribosyl)imidazole-4-carboxamido]succinate = 5-amino-1-(5-phospho-beta-D-ribosyl)imidazole-4-carboxamide + fumarate [RHEA:23920]
  N(6)-(1,2-dicarboxyethyl)-AMP = fumarate + AMP [RHEA:16853]
